Secondary metabolism > phenolics > flavonoid biosynthesis > flavonol glycosides > flavonol-3-O-glycoside rhamnosyltransferase
Glycine max, MapMan bin assignment (PLAZA 5.0)

Identifier: 9.2.2.7.3
Parent bin: Secondary metabolism > phenolics > flavonoid biosynthesis > flavonol glycosides

Genes assigned to this bin (3):
- LOC100776416 (UDP-glycosyltransferase 89B2)
- LOC100779428 (flavonol 3-O-glucosyltransferase UGT89B1)
- LOC100780552 (UDP-glycosyltransferase 89A2)
